# Protein homeostasis > protein quality control > plastidial Hsp70 chaperone system > chaperone (cpHsc70)

Organism: Schrenkiella parvula
Source: MapMan bin assignment (PLAZA 5.0)

Genes assigned to this bin (1):
- Sp7g22280

Identifier: 19.1.4.1
Parent bin: Protein homeostasis > protein quality control > plastidial Hsp70 chaperone system
